Hormone signaling, transport, and metabolism

Organism: Musa acuminata
Source: Plant Reactome R-MAC-2744341

Inferred computationally, by protein orthology, from the curated rice pathway; names of forms and residue numbers follow that pathway's proteins.

Parent pathway: Metabolism and regulation
Child pathways:
- Strigolactone biosynthesis (followed by: Strigolactone signaling)
- Strigolactone signaling
- IAA biosynthesis I
- IAA biosynthesis II
- IAA biosynthesis VI (via indole-3-acetamide)
- Brassinosteroid biosynthesis II
- Cytokinins 7-N-glucoside biosynthesis
- Cytokinins 9-N-glucoside biosynthesis
- Cytokinins-O-glucoside biosynthesis
- Jasmonic acid biosynthesis
- Jasmonic acid signaling
- GA12 biosynthesis
- Gibberellin biosynthesis I (non C-3, non C-13 hydroxylation)
- Gibberellin biosynthesis II (early C-3 hydroxylation)
- Gibberellin biosynthesis III (early C-13 hydroxylation)
- ABA biosynthesis and mediated signaling
- Abscisic acid homeostasis
- Ethylene biosynthesis and signaling
- Brassinosteroid signaling
- Gibberellin signaling
- Salicylic acid signaling
- Auxin signalling
- Auxin transport

Participating genes (sub-pathways included) (384): Ma00_g00430, Ma00_g03700, Ma01_g00720, Ma01_g01500, Ma01_g02070, Ma01_g02440, Ma01_g02820, Ma01_g05320, Ma01_g06520, Ma01_g07570, Ma01_g07800, Ma01_g08850, Ma01_g09070, Ma01_g09270, Ma01_g09550, Ma01_g11580, Ma01_g12080, Ma01_g13260, Ma01_g13320, Ma01_g14650, Ma01_g15260, Ma01_g17190, Ma01_g18940, Ma01_g22120, Ma01_g22480, Ma01_g23120, Ma02_g00520, Ma02_g01490, Ma02_g01660, Ma02_g01710, Ma02_g02920, Ma02_g05620, Ma02_g08420, Ma02_g08530, Ma02_g08720, Ma02_g09900, Ma02_g10500, Ma02_g10810, Ma02_g11090, Ma02_g11250, Ma02_g12840, Ma02_g13450, Ma02_g14290, Ma02_g14650, Ma02_g14760, Ma02_g14780, Ma02_g15230, Ma02_g17110, Ma02_g17340, Ma02_g17460, Ma02_g17820, Ma02_g18450, Ma02_g19840, Ma02_g21440, Ma02_g23550, Ma02_g23650, Ma02_g24350, Ma03_g02030, Ma03_g03200, Ma03_g03380, Ma03_g03500, Ma03_g06470, Ma03_g06650, Ma03_g06680, Ma03_g07210, Ma03_g07240, Ma03_g07770, Ma03_g08390, Ma03_g08910, Ma03_g09300, Ma03_g09480, Ma03_g09880, Ma03_g10900, Ma03_g10910, Ma03_g11520, Ma03_g12530, Ma03_g14130, Ma03_g14340, Ma03_g15090, Ma03_g16440, Ma03_g17130, Ma03_g17190, Ma03_g18730, Ma03_g21030, Ma03_g21250, Ma03_g21620, Ma03_g23820, Ma03_g24550, Ma03_g25110, Ma03_g26130, Ma03_g27050, Ma03_g27830, Ma03_g28580, Ma03_g31200, Ma03_g31600, Ma03_g32550, Ma03_g33210, Ma03_g33700, Ma04_g00270, Ma04_g01070, Ma04_g01260, Ma04_g01370, Ma04_g02450, Ma04_g02560, Ma04_g02770, Ma04_g04330, Ma04_g04600, Ma04_g04870, Ma04_g05630, Ma04_g05700, Ma04_g08500, Ma04_g09630, Ma04_g09920, Ma04_g10140, Ma04_g10270, Ma04_g10360, Ma04_g10570, Ma04_g11560, Ma04_g11650, Ma04_g12250, Ma04_g12340, Ma04_g14350, Ma04_g15150, Ma04_g15670, Ma04_g16420, Ma04_g17530, Ma04_g18800, Ma04_g22420, Ma04_g24230, Ma04_g25090, Ma04_g26390, Ma04_g27180, Ma04_g27190, Ma04_g27630, Ma04_g28770, Ma04_g29070, Ma04_g29350, Ma04_g29400, Ma04_g29720, Ma04_g31340, Ma04_g31490, Ma04_g32510, Ma04_g34740, Ma04_g35150, Ma04_g35610, Ma04_g35640, Ma04_g37170, Ma04_g37400, Ma04_g37410, Ma04_g37560, Ma04_g38030, Ma04_g38570, Ma05_g00530, Ma05_g02080, Ma05_g02500, Ma05_g02590, Ma05_g03730, Ma05_g05260, Ma05_g05930, Ma05_g06080, Ma05_g06260, Ma05_g07150, Ma05_g07350, Ma05_g08580, Ma05_g09950, Ma05_g10070, Ma05_g14540, Ma05_g17960, Ma05_g18010, Ma05_g20340, Ma05_g20860, Ma05_g22590, Ma05_g23390, Ma05_g23440, Ma05_g25470, Ma05_g25510, Ma05_g27470, Ma05_g27480, Ma05_g28570, Ma05_g28950, Ma05_g29320, Ma05_g29810, Ma05_g29830, Ma05_g30040, Ma05_g30490, Ma05_g31310, Ma06_g00620, Ma06_g01320, Ma06_g02690, Ma06_g04090, Ma06_g04170, Ma06_g06080, Ma06_g06690, Ma06_g06910, Ma06_g07100, Ma06_g07260, Ma06_g09030, Ma06_g09370, Ma06_g09630, Ma06_g09690, Ma06_g10460, Ma06_g14250, Ma06_g16360, Ma06_g16710, Ma06_g17470, Ma06_g17630, Ma06_g17950, Ma06_g18000, Ma06_g21170, Ma06_g21830, Ma06_g23160, Ma06_g23720, Ma06_g24590, Ma06_g25350, Ma06_g28040, Ma06_g28450, Ma06_g30810, Ma06_g32880, Ma06_g33860, Ma06_g33990, Ma06_g35580, Ma06_g38360, Ma06_g38940, Ma07_g01260, Ma07_g01660, Ma07_g01990, Ma07_g02100, Ma07_g02270, Ma07_g03190, Ma07_g05300, Ma07_g05950, Ma07_g06340, Ma07_g07320, Ma07_g07900, Ma07_g09020, Ma07_g09040, Ma07_g09180, Ma07_g09420, Ma07_g10120, Ma07_g10720, Ma07_g10790, Ma07_g11570, Ma07_g11670, Ma07_g13410, Ma07_g14560, Ma07_g14710, Ma07_g18150, Ma07_g18160, Ma07_g19730, Ma07_g19940, Ma07_g20510, Ma07_g22070, Ma07_g23280, Ma07_g23940, Ma07_g25380, Ma07_g25680, Ma07_g26020, Ma07_g26830, Ma07_g27530, Ma08_g02920, Ma08_g03220, Ma08_g05760, Ma08_g06060, Ma08_g09210, Ma08_g11810, Ma08_g12900, Ma08_g13290, Ma08_g13660, Ma08_g14590, Ma08_g14670, Ma08_g14910, Ma08_g14990, Ma08_g15640, Ma08_g17030, Ma08_g17700, Ma08_g18160, Ma08_g19930, Ma08_g20050, Ma08_g22320, Ma08_g23400, Ma08_g23810, Ma08_g23840, Ma08_g25400, Ma08_g25810, Ma08_g26030, Ma08_g26330, Ma08_g26350, Ma08_g28340, Ma08_g28550, Ma08_g30210, Ma08_g31560, Ma08_g32240, Ma08_g33950, Ma09_g01090, Ma09_g03700, Ma09_g05180, Ma09_g05500, Ma09_g06110, Ma09_g06820, Ma09_g07970, Ma09_g10680, Ma09_g10740, Ma09_g11460, Ma09_g12090, Ma09_g15420, Ma09_g16090, Ma09_g16910, Ma09_g17110, Ma09_g17570, Ma09_g18650, Ma09_g19150, Ma09_g20990, Ma09_g21990, Ma09_g26400, Ma09_g27560, Ma09_g27760, Ma09_g28300, Ma09_g28310, Ma09_g29100, Ma09_g29380, Ma10_g00340, Ma10_g07240, Ma10_g07600, Ma10_g07720, Ma10_g08270, Ma10_g08290, Ma10_g08300, Ma10_g11770, Ma10_g12200, Ma10_g12260, Ma10_g12780, Ma10_g12970, Ma10_g13040, Ma10_g15080, Ma10_g15250, Ma10_g16230, Ma10_g17560, Ma10_g17800, Ma10_g19630, Ma10_g20730, Ma10_g21200, Ma10_g22140, Ma10_g22250, Ma10_g23170, Ma10_g24660, Ma10_g25490, Ma10_g26090, Ma10_g26250, Ma10_g26520, Ma10_g26780, Ma10_g27510, Ma10_g27740, Ma10_g27850, Ma10_g28370, Ma10_g28750, Ma10_g29220, Ma10_g29420, Ma10_g29870, Ma10_g30310, Ma11_g00760, Ma11_g01530, Ma11_g02040, Ma11_g02790, Ma11_g02970, Ma11_g05110, Ma11_g07150, Ma11_g07510, Ma11_g11030, Ma11_g12010, Ma11_g13030, Ma11_g15770, Ma11_g16400, Ma11_g16990, Ma11_g17950, Ma11_g19320, Ma11_g19370, Ma11_g19950, Ma11_g21200, Ma11_g21710, Ma11_g23090, Ma11_g23440, Ma11_g23910, Ma11_g24110, Ma11_g24520